Upstream protein: Ngfr
Organism: Mus musculus (translated from human by orthology)
Modification: phosphorylation
Evidence: text mining, prediction, high-throughput screens or automatic expansion of pathway diagrams; not curated as such by hand; the effect may be indirect
Protein name: Tumor necrosis factor receptor superfamily member 16

Proteins and sites reported downstream:
Ntrk1: Tyr499 [NCI-PID; PMID 10207144, 10235685, 10490030, 10985348, 11150291, 11238898, 11425862, 1280261, 1849459, 1850549, 1850821, 7510697, 7972023, 8155326, 8356095, 8382740, 9099755]; Tyr683 [NCI-PID; PMID 10207144, 10235685, 10490030, 10985348, 11150291, 11238898, 11425862, 1280261, 1849459, 1850549, 1850821, 7510697, 7972023, 8155326, 8356095, 8382740, 9099755]
Ntrk2: Tyr515 [NCI-PID; PMID 10207144, 1375038, 9927421]; Tyr701 [NCI-PID; PMID 10207144, 1375038, 9927421]; Tyr705 [NCI-PID; PMID 10207144, 1375038, 9927421]; Tyr706 [NCI-PID; PMID 10207144, 1375038, 9927421]; Tyr816 [NCI-PID; PMID 10207144, 1375038, 9927421]
Sphk1: Ser225 [Sparser; PMID 21707493]